A KEGG organism pathway
Organism: Ectopseudomonas khazarica (Prokaryotes > Bacteria > other Gammaproteobacteria > Ectopseudomonas)
The steps and any description are KEGG's general ones. This genome's genes are matched to them by orthology.
Only part of this genome's gene assignments is listed here.

## Reaction sequence 1
Step 1: 5-Phospho-alpha-D-ribose 1-diphosphate + L-Glutamine => 5-Phosphoribosylamine. 5-Phosphoribosylamine + Diphosphate + L-Glutamate <=> L-Glutamine + 5-Phospho-alpha-D-ribose 1-diphosphate + H2O (R01072, EC 2.4.2.14). Catalysed by amidophosphoribosyltransferase: purF (JLK41_10255).
Step 2: 5-Phosphoribosylamine => 5'-Phosphoribosylglycinamide. ATP + 5-Phosphoribosylamine + Glycine <=> ADP + Orthophosphate + 5'-Phosphoribosylglycinamide (R04144, EC 6.3.4.13). Catalysed by phosphoribosylamine---glycine ligase: purD (JLK41_03625).
Step 3: 5'-Phosphoribosylglycinamide => 5'-Phosphoribosyl-N-formylglycinamide. 10-Formyltetrahydrofolate + 5'-Phosphoribosylglycinamide <=> Tetrahydrofolate + 5'-Phosphoribosyl-N-formylglycinamide (R04325, EC 2.1.2.2). Catalysed by phosphoribosylglycinamide formyltransferase 1: purN (JLK41_17015). Alternatively: Formate + ATP + 5'-Phosphoribosylglycinamide <=> ADP + Orthophosphate + 5'-Phosphoribosyl-N-formylglycinamide (R06974, EC 6.3.1.21). Catalysed by phosphoribosylglycinamide formyltransferase 2: purT (JLK41_18925).
Step 4: 5'-Phosphoribosyl-N-formylglycinamide => 2-(Formamido)-N1-(5'-phosphoribosyl)acetamidine. ATP + 5'-Phosphoribosyl-N-formylglycinamide + L-Glutamine + H2O <=> ADP + Orthophosphate + 2-(Formamido)-N1-(5'-phosphoribosyl)acetamidine + L-Glutamate (R04463, EC 6.3.5.3). Catalysed by phosphoribosylformylglycinamidine synthase: purL (JLK41_18965).
Step 5: 2-(Formamido)-N1-(5'-phosphoribosyl)acetamidine => Aminoimidazole ribotide. ATP + 2-(Formamido)-N1-(5'-phosphoribosyl)acetamidine <=> ADP + Orthophosphate + Aminoimidazole ribotide (R04208, EC 6.3.3.1). Catalysed by phosphoribosylformylglycinamidine cyclo-ligase: purM (JLK41_17010).
Step 6: Aminoimidazole ribotide => 5-Carboxyamino-1-(5-phospho-D-ribosyl)imidazole. ATP + Aminoimidazole ribotide + HCO3- <=> ADP + Orthophosphate + 5-Carboxyamino-1-(5-phospho-D-ribosyl)imidazole (R07404, EC 6.3.4.18). Catalysed by 5-(carboxyamino)imidazole ribonucleotide synthase: JLK41_00435.
Step 7: 5-Carboxyamino-1-(5-phospho-D-ribosyl)imidazole <=> 1-(5-Phospho-D-ribosyl)-5-amino-4-imidazolecarboxylate (R07405, EC 5.4.99.18). Catalysed by 5-(carboxyamino)imidazole ribonucleotide mutase: purE (JLK41_00440).
Step 8: 1-(5-Phospho-D-ribosyl)-5-amino-4-imidazolecarboxylate <=> 1-(5'-Phosphoribosyl)-5-amino-4-(N-succinocarboxamide)-imidazole. ATP + 1-(5-Phospho-D-ribosyl)-5-amino-4-imidazolecarboxylate + L-Aspartate <=> ADP + Orthophosphate + 1-(5'-Phosphoribosyl)-5-amino-4-(N-succinocarboxamide)-imidazole (R04591, EC 6.3.2.6). Catalysed by phosphoribosylaminoimidazole-succinocarboxamide synthase: JLK41_16625.
Step 9: 1-(5'-Phosphoribosyl)-5-amino-4-(N-succinocarboxamide)-imidazole <=> 1-(5'-Phosphoribosyl)-5-amino-4-imidazolecarboxamide. 1-(5'-Phosphoribosyl)-5-amino-4-(N-succinocarboxamide)-imidazole <=> Fumarate + 1-(5'-Phosphoribosyl)-5-amino-4-imidazolecarboxamide (R04559, EC 4.3.2.2). Catalysed by adenylosuccinate lyase: purB (JLK41_11970).
Step 10: 1-(5'-Phosphoribosyl)-5-amino-4-imidazolecarboxamide => 1-(5'-Phosphoribosyl)-5-formamido-4-imidazolecarboxamide. 10-Formyltetrahydrofolate + 1-(5'-Phosphoribosyl)-5-amino-4-imidazolecarboxamide <=> Tetrahydrofolate + 1-(5'-Phosphoribosyl)-5-formamido-4-imidazolecarboxamide (R04560, EC 2.1.2.3). Catalysed by phosphoribosylaminoimidazolecarboxamide formyltransferase / IMP cyclohydrolase: purH (JLK41_03630).
Step 11: 1-(5'-Phosphoribosyl)-5-formamido-4-imidazolecarboxamide <=> IMP. IMP + H2O <=> 1-(5'-Phosphoribosyl)-5-formamido-4-imidazolecarboxamide (R01127, EC 3.5.4.10). Catalysed by phosphoribosylaminoimidazolecarboxamide formyltransferase / IMP cyclohydrolase: purH.

## Reaction sequence 2 (genes listed for only part of it)
Step 1: AMP => IMP. Reaction R00181.
Step 2: IMP => Inosine. IMP + H2O <=> Inosine + Orthophosphate (R01126, EC 3.1.3.5, 3.1.3.-). Catalysed by 5'-nucleotidase: JLK41_13910; 5'/3'-nucleotidase: surE (JLK41_17160); 5'-nucleotidase / UDP-sugar diphosphatase: JLK41_05260; GMP/IMP 5'-nucleotidase: yrfG (JLK41_01900).
Step 3: From the substrate of step 1: AMP => Adenosine. AMP + H2O <=> Adenosine + Orthophosphate (R00183, EC 3.1.3.5). Catalysed by 5'-nucleotidase: JLK41_13910; 5'/3'-nucleotidase: surE; 5'-nucleotidase / UDP-sugar diphosphatase: JLK41_05260.
Step 4: Adenosine => Inosine. Adenosine + H2O <=> Inosine + Ammonia (R01560, EC 3.5.4.4). Catalysed by purine-nucleoside/S-methyl-5'-thioadenosine phosphorylase / adenosine deaminase: pgeF (JLK41_05100).
Step 5: Inosine <=> Hypoxanthine. Inosine + Orthophosphate <=> Hypoxanthine + alpha-D-Ribose 1-phosphate (R01863, EC 2.4.2.1). Catalysed by purine-nucleoside/S-methyl-5'-thioadenosine phosphorylase / adenosine deaminase: pgeF; purine/pyrimidine-nucleoside phosphorylase: JLK41_11290.
Step 6: Hypoxanthine => Xanthine. Hypoxanthine + NAD+ + H2O <=> Xanthine + NADH + H+ (R01768, EC 1.17.1.4). Catalysed by xanthine dehydrogenase small subunit: xdhA (JLK41_15805); xanthine dehydrogenase large subunit: xdhB (JLK41_15810).
Step 7: Xanthine => Urate. Xanthine + NAD+ + H2O <=> Urate + NADH + H+ (R02103, EC 1.17.1.4). Catalysed by xanthine dehydrogenase small subunit: xdhA; xanthine dehydrogenase large subunit: xdhB.

## Reaction sequence 3
Step 1: IMP => Xanthosine 5'-phosphate. IMP + NAD+ + H2O <=> Xanthosine 5'-phosphate + NADH + H+ (R01130, EC 1.1.1.205). Catalysed by IMP dehydrogenase: guaB (JLK41_19090).
Step 2: Xanthosine 5'-phosphate => GMP. ATP + Xanthosine 5'-phosphate + Ammonia <=> AMP + Diphosphate + GMP (R01230, EC 6.3.5.2). Catalysed by GMP synthase (glutamine-hydrolysing): guaA (JLK41_19085). Alternatively: ATP + Xanthosine 5'-phosphate + L-Glutamine + H2O <=> AMP + Diphosphate + GMP + L-Glutamate (R01231, EC 6.3.5.2). Catalysed by GMP synthase (glutamine-hydrolysing): guaA.
Step 3: GMP <=> GDP. ATP + GMP <=> ADP + GDP (R00332, EC 2.7.4.8). Catalysed by guanylate kinase: gmk (JLK41_24110).
Step 4: GDP <=> GTP. ATP + GDP <=> ADP + GTP (R00330, EC 2.7.4.6). Catalysed by nucleoside-diphosphate kinase: ndk (JLK41_19225).

## Reaction sequence 4
Step 1: IMP => N6-(1,2-Dicarboxyethyl)-AMP. GTP + IMP + L-Aspartate <=> GDP + Orthophosphate + N6-(1,2-Dicarboxyethyl)-AMP (R01135, EC 6.3.4.4). Catalysed by adenylosuccinate synthase: JLK41_03270.
Step 2: N6-(1,2-Dicarboxyethyl)-AMP => AMP. N6-(1,2-Dicarboxyethyl)-AMP <=> Fumarate + AMP (R01083, EC 4.3.2.2). Catalysed by adenylosuccinate lyase: purB.
Step 3: AMP <=> ADP. ATP + AMP <=> 2 ADP (R00127, EC 2.7.4.3). Catalysed by adenylate kinase: adk (JLK41_18675).
Step 4: ADP <=> ATP. ATP + NDP <=> ADP + Nucleoside triphosphate (R00331, EC 2.7.4.6). Catalysed by nucleoside-diphosphate kinase: ndk.

## Reaction sequence 5
Step 1: ADP => dADP. dADP + Thioredoxin disulfide + H2O <=> Thioredoxin + ADP (R02017, EC 1.17.4.1). Catalysed by ribonucleoside-diphosphate reductase alpha chain: JLK41_17800; ribonucleoside-diphosphate reductase beta chain: JLK41_17805.
Step 2: dADP <=> dATP. ATP + dADP <=> ADP + dATP (R01137, EC 2.7.4.6). Catalysed by nucleoside-diphosphate kinase: ndk.
Step 3: New starting compound: GDP => dGDP. dGDP + Thioredoxin disulfide + H2O <=> GDP + Thioredoxin (R02019, EC 1.17.4.1). Catalysed by ribonucleoside-diphosphate reductase alpha chain: JLK41_17800; ribonucleoside-diphosphate reductase beta chain: JLK41_17805.
Step 4: dGDP <=> dGTP. ATP + dGDP <=> ADP + dGTP (R01857, EC 2.7.4.6). Catalysed by nucleoside-diphosphate kinase: ndk.
Step 5: New starting compound: CDP => dCDP. dCDP + Thioredoxin disulfide + H2O <=> Thioredoxin + CDP (R02024, EC 1.17.4.1). Catalysed by ribonucleoside-diphosphate reductase alpha chain: JLK41_17800; ribonucleoside-diphosphate reductase beta chain: JLK41_17805.
Step 6: dCDP => dCTP. ATP + dCDP <=> ADP + dCTP (R02326, EC 2.7.4.6). Catalysed by nucleoside-diphosphate kinase: ndk.
Step 7: New starting compound: UDP => dUDP. dUDP + Thioredoxin disulfide + H2O <=> Thioredoxin + UDP (R02018, EC 1.17.4.1). Catalysed by ribonucleoside-diphosphate reductase alpha chain: JLK41_17800; ribonucleoside-diphosphate reductase beta chain: JLK41_17805.
Step 8: dUDP => dUTP. ATP + dUDP <=> ADP + dUTP (R02331, EC 2.7.4.6). Catalysed by nucleoside-diphosphate kinase: ndk.

## Reaction sequence 6
Step 1: GMP => Guanosine. GMP + H2O <=> Guanosine + Orthophosphate (R01227, EC 3.1.3.5, 3.1.3.-). Catalysed by 5'-nucleotidase: JLK41_13910; 5'/3'-nucleotidase: surE; 5'-nucleotidase / UDP-sugar diphosphatase: JLK41_05260; GMP/IMP 5'-nucleotidase: yrfG.
Step 2: Guanosine <=> Guanine. Guanosine + Orthophosphate <=> Guanine + alpha-D-Ribose 1-phosphate (R02147, EC 2.4.2.1). Catalysed by purine-nucleoside/S-methyl-5'-thioadenosine phosphorylase / adenosine deaminase: pgeF; purine/pyrimidine-nucleoside phosphorylase: JLK41_11290.
Step 3: Guanine => Xanthine. Guanine + H2O <=> Xanthine + Ammonia (R01676, EC 3.5.4.3). Catalysed by guanine deaminase: guaD (JLK41_15820).
Step 4: Xanthine => Urate. Reaction R02103 (xdhA, xdhB), as in step 7 of reaction sequence 2.

## Reaction sequence 7 (genes listed for only part of it)
Step 1: Xanthine => Urate. Reaction R02103 (xdhA, xdhB), as in step 7 of reaction sequence 2.
Step 2: Urate => 5-Hydroxyisourate. Reaction R02106 or R09514.
Step 3: 5-Hydroxyisourate => 5-Hydroxy-2-oxo-4-ureido-2,5-dihydro-1H-imidazole-5-carboxylate. 5-Hydroxyisourate + H2O <=> 5-Hydroxy-2-oxo-4-ureido-2,5-dihydro-1H-imidazole-5-carboxylate (R06601, EC 3.5.2.17). Catalysed by 5-hydroxyisourate hydrolase: uraH (JLK41_15835).
Step 4: 5-Hydroxy-2-oxo-4-ureido-2,5-dihydro-1H-imidazole-5-carboxylate => (S)-Allantoin. 5-Hydroxy-2-oxo-4-ureido-2,5-dihydro-1H-imidazole-5-carboxylate <=> (S)-Allantoin + CO2 (R06604, EC 4.1.1.97). Catalysed by 2-oxo-4-hydroxy-4-carboxy-5-ureidoimidazoline decarboxylase: uraD (JLK41_15845).
Step 5: (S)-Allantoin <=> Allantoate. (S)-Allantoin + H2O <=> Allantoate (R02425, EC 3.5.2.5). Catalysed by allantoinase: puuE (JLK41_15840).
Step 6: Allantoate <=> Urea. Reaction R02422.

## Further reactions
  D-Ribose 5-phosphate => 5-Phospho-alpha-D-ribose 1-diphosphate. ATP + D-Ribose 5-phosphate <=> AMP + 5-Phospho-alpha-D-ribose 1-diphosphate (R01049, EC 2.7.6.1). Catalysed by ribose-phosphate pyrophosphokinase: JLK41_05330.
  1-(5'-Phosphoribosyl)-5-amino-4-imidazolecarboxamide <=> 5-Amino-4-imidazolecarboxyamide. 1-(5'-Phosphoribosyl)-5-amino-4-imidazolecarboxamide + Diphosphate <=> 5-Amino-4-imidazolecarboxyamide + 5-Phospho-alpha-D-ribose 1-diphosphate (R04378, EC 2.4.2.7). Catalysed by adenine phosphoribosyltransferase: JLK41_10650.
  AMP => Adenine. AMP + H2O <=> Adenine + D-Ribose 5-phosphate (R00182, EC 3.2.2.4). Catalysed by AMP nucleosidase: amn (JLK41_20875); pyrimidine/purine-5'-nucleotide nucleosidase: JLK41_02030.
  Adenine => Hypoxanthine. Adenine + H2O <=> Hypoxanthine + Ammonia (R01244, EC 3.5.4.2). Catalysed by adenine deaminase: JLK41_20550.
  Hypoxanthine => IMP. IMP + Diphosphate <=> Hypoxanthine + 5-Phospho-alpha-D-ribose 1-diphosphate (R01132, EC 2.4.2.8). Catalysed by hypoxanthine phosphoribosyltransferase: JLK41_04985.
  dAMP <=> dADP. ATP + dAMP <=> ADP + dADP (R01547, EC 2.7.4.3). Catalysed by adenylate kinase: adk.
  dAMP <=> Deoxyadenosine. dAMP + H2O <=> Deoxyadenosine + Orthophosphate (R02088, EC 3.1.3.5, 3.1.3.89). Catalysed by 5'-nucleotidase: JLK41_13910; 5'/3'-nucleotidase: surE; 5'-nucleotidase: JLK41_08960; 5'-nucleotidase / UDP-sugar diphosphatase: JLK41_05260.
  AMP <=> Adenine. AMP + Diphosphate <=> Adenine + 5-Phospho-alpha-D-ribose 1-diphosphate (R00190, EC 2.4.2.7). Catalysed by adenine phosphoribosyltransferase: JLK41_10650.
  Adenosine <=> Adenine. Adenosine + Orthophosphate <=> Adenine + alpha-D-Ribose 1-phosphate (R01561, EC 2.4.2.1). Catalysed by purine-nucleoside/S-methyl-5'-thioadenosine phosphorylase / adenosine deaminase: pgeF; purine/pyrimidine-nucleoside phosphorylase: JLK41_11290.
  Xanthine => Xanthosine 5'-phosphate. Xanthosine 5'-phosphate + Diphosphate <=> Xanthine + 5-Phospho-alpha-D-ribose 1-diphosphate (R02142, EC 2.4.2.22, 2.4.2.8). Catalysed by hypoxanthine phosphoribosyltransferase: JLK41_04985; xanthine phosphoribosyltransferase: JLK41_01155.
  Xanthosine 5'-phosphate => Xanthosine. Xanthosine 5'-phosphate + H2O <=> Xanthosine + Orthophosphate (R02719, EC 3.1.3.5). Catalysed by 5'-nucleotidase: JLK41_13910; 5'/3'-nucleotidase: surE; 5'-nucleotidase / UDP-sugar diphosphatase: JLK41_05260.
  Xanthosine <=> Xanthine. Xanthosine + Orthophosphate <=> Xanthine + alpha-D-Ribose 1-phosphate (R02297, EC 2.4.2.1). Catalysed by purine/pyrimidine-nucleoside phosphorylase: JLK41_11290.
  (S)-Ureidoglycine => (S)-Ureidoglycolate. (S)-Ureidoglycine + H2O <=> (S)-Ureidoglycolate + Ammonia (R05554, EC 3.5.3.26). Catalysed by (S)-ureidoglycine aminohydrolase: JLK41_06885.
  (S)-Ureidoglycolate <=> Urea + Glyoxylate. (S)-Ureidoglycolate <=> Glyoxylate + Urea (R00776, EC 4.3.2.3). Catalysed by ureidoglycolate lyase: JLK41_01465, JLK41_15850.
  Urea => HCO3- + Ammonia. Urea + 2 H2O <=> HCO3- + 2 Ammonia (R13420, EC 3.5.1.5). Catalysed by urease subunit alpha: ureC (JLK41_03550); urease subunit beta: JLK41_03555; urease subunit gamma: ureA (JLK41_03565).
  Carbamoyl phosphate => HCO3- + Ammonia. ATP + Ammonia + HCO3- <=> ADP + Carbamoyl phosphate + H2O (R00150, EC 2.7.2.2). Catalysed by carbamate kinase: arcC (JLK41_05525).
  P1,P4-Bis(5'-adenosyl)tetraphosphate => ADP. P1,P4-Bis(5'-adenosyl)tetraphosphate + H2O <=> 2 ADP (R00125, EC 3.6.1.41). Catalysed by bis(5'-nucleosyl)-tetraphosphatase (symmetrical): JLK41_21990.
  ATP => AMP. ATP + H2O <=> AMP + Diphosphate (R00087, EC 3.6.1.9). Catalysed by nucleoside triphosphate diphosphatase: mazG (JLK41_09405).
  ATP => 3',5'-Cyclic AMP. ATP <=> 3',5'-Cyclic AMP + Diphosphate (R00089, EC 4.6.1.1). Catalysed by adenylate cyclase: JLK41_09880; adenylate cyclase, class 1: JLK41_01270.
  3',5'-Cyclic AMP => AMP. 3',5'-Cyclic AMP + H2O <=> AMP (R00191, EC 3.1.4.53). Catalysed by 3',5'-cyclic-AMP phosphodiesterase: cpdA (JLK41_02925).
  ATP => dATP. ATP + Formate <=> dATP + CO2 + H2O (R11634, EC 1.1.98.6). Catalysed by ribonucleoside-triphosphate reductase (formate): JLK41_12795.
  Guanine => GMP. GMP + Diphosphate <=> Guanine + 5-Phospho-alpha-D-ribose 1-diphosphate (R01229, EC 2.4.2.22, 2.4.2.8). Catalysed by hypoxanthine phosphoribosyltransferase: JLK41_04985; xanthine phosphoribosyltransferase: JLK41_01155.
  dGTP => dGMP. dGTP + H2O <=> dGMP + Diphosphate (R01855, EC 3.6.1.-). Catalysed by XTP/dITP diphosphohydrolase: rdgB (JLK41_22700).
  dGMP <=> Deoxyguanosine. dGMP + H2O <=> Deoxyguanosine + Orthophosphate (R01968, EC 3.1.3.5, 3.1.3.89). Catalysed by 5'-nucleotidase: JLK41_13910; 5'/3'-nucleotidase: surE; 5'-nucleotidase: JLK41_08960; 5'-nucleotidase / UDP-sugar diphosphatase: JLK41_05260.
  dGMP <=> dGDP. ATP + dGMP <=> ADP + dGDP (R02090, EC 2.7.4.8). Catalysed by guanylate kinase: gmk.
  N6-Succino-2-amino-2'-deoxyadenylate => dZMP. N6-Succino-2-amino-2'-deoxyadenylate <=> dZMP + Fumarate (R12851, EC 4.3.2.2). Catalysed by adenylosuccinate lyase: purB.
  dZMP => dZDP. dZMP + ATP <=> dZDP + ADP (R12852, EC 2.7.4.8). Catalysed by guanylate kinase: gmk.
  dZDP => dZTP. dZDP + ATP <=> dZTP + ADP (R12853, EC 2.7.4.6). Catalysed by nucleoside-diphosphate kinase: ndk.
  dGTP => Deoxyguanosine. dGTP + H2O <=> Deoxyguanosine + Triphosphate (R01856, EC 3.1.5.1). Catalysed by dGTPase: JLK41_17055.
  GTP => GMP. GTP + H2O <=> GMP + Diphosphate (R00426, EC 3.6.1.9). Catalysed by nucleoside triphosphate diphosphatase: mazG.
  GTP => Guanosine 3'-diphosphate 5'-triphosphate. ATP + GTP <=> AMP + Guanosine 3'-diphosphate 5'-triphosphate (R00429, EC 2.7.6.5). Catalysed by GTP pyrophosphokinase: relA (JLK41_09400); GTP diphosphokinase / guanosine-3',5'-bis(diphosphate) 3'-diphosphatase: spoT (JLK41_24120).
  Guanosine 3'-diphosphate 5'-triphosphate <=> Guanosine 3',5'-bis(diphosphate). Guanosine 3'-diphosphate 5'-triphosphate + H2O <=> Guanosine 3',5'-bis(diphosphate) + Orthophosphate (R03409, EC 3.6.1.11, 3.6.1.40). Catalysed by exopolyphosphatase / guanosine-5'-triphosphate,3'-diphosphate pyrophosphatase: ppx (JLK41_01455).
  Guanosine 3',5'-bis(diphosphate) <=> GDP. Guanosine 3',5'-bis(diphosphate) + H2O <=> GDP + Diphosphate (R00336, EC 3.1.7.2). Catalysed by GTP diphosphokinase / guanosine-3',5'-bis(diphosphate) 3'-diphosphatase: spoT.
  GTP => 3',5'-Cyclic GMP. GTP <=> 3',5'-Cyclic GMP + Diphosphate (R00434, EC 4.6.1.1). Catalysed by adenylate cyclase: JLK41_09880; adenylate cyclase, class 1: JLK41_01270.
  GTP => dGTP. GTP + Formate <=> dGTP + CO2 + H2O (R11633, EC 1.1.98.6). Catalysed by ribonucleoside-triphosphate reductase (formate): JLK41_12795.
  IDP <=> ITP. ATP + IDP <=> ADP + ITP (R00722, EC 2.7.4.6). Catalysed by nucleoside-diphosphate kinase: ndk.
  ITP => IMP. ITP + H2O <=> IMP + Diphosphate (R00720, EC 3.6.1.66). Catalysed by XTP/dITP diphosphohydrolase: rdgB; nucleoside triphosphate diphosphatase: mazG.
  ADP-ribose => D-Ribose 5-phosphate. ADP-ribose + H2O <=> AMP + D-Ribose 5-phosphate (R01054, EC 3.6.1.13, 3.6.1.-). Catalysed by ADP-ribose diphosphatase: JLK41_02935; ADP compounds hydrolase: nudE (JLK41_01905).
  alpha-D-Ribose 1-phosphate <=> D-Ribose 5-phosphate (R01057, EC 5.4.2.2). Catalysed by phosphomannomutase / phosphoglucomutase: algC (JLK41_24070).
  XTP => Xanthosine 5'-phosphate. XTP + H2O <=> Xanthosine 5'-phosphate + Diphosphate (R02720, EC 3.6.1.66). Catalysed by XTP/dITP diphosphohydrolase: rdgB.
  dIDP <=> dITP. ATP + dIDP <=> ADP + dITP (R03530, EC 2.7.4.6). Catalysed by nucleoside-diphosphate kinase: ndk.
  dITP => 2'-Deoxyinosine 5'-phosphate. dITP + H2O <=> 2'-Deoxyinosine 5'-phosphate + Diphosphate (R03531, EC 3.6.1.66). Catalysed by XTP/dITP diphosphohydrolase: rdgB.
  3'-AMP => Adenosine. 3'-AMP + H2O <=> Adenosine + Orthophosphate (R01562, EC 3.1.3.6). Catalysed by 5'/3'-nucleotidase: surE.
  Guanosine 3'-phosphate => Guanosine. Guanosine 3'-phosphate + H2O <=> Guanosine + Orthophosphate (R02148, EC 3.1.3.6). Catalysed by 5'/3'-nucleotidase: surE.
  Sulfate => Adenylyl sulfate. ATP + Sulfate <=> Diphosphate + Adenylyl sulfate (R00529, EC 2.7.7.4). Catalysed by bifunctional enzyme CysN/CysC: cysN (JLK41_04675); sulfate adenylyltransferase subunit 2: cysD (JLK41_04665).
  Adenylyl sulfate => 3'-Phosphoadenylyl sulfate. ATP + Adenylyl sulfate <=> ADP + 3'-Phosphoadenylyl sulfate (R00509, EC 2.7.1.25). Catalysed by bifunctional enzyme CysN/CysC: cysN.

This pathway is Purine metabolism - Ectopseudomonas khazarica.
KEGG pathway pkh00230
Class: Metabolism > Nucleotide metabolism

## Modules complete in this genome
  De novo purine biosynthesis, PRPP + glutamine => IMP (M00048)
  Adenine ribonucleotide biosynthesis, IMP => ADP,ATP (M00049)
  Guanine ribonucleotide biosynthesis, IMP => GDP,GTP (M00050)
  Deoxyribonucleotide biosynthesis, ADP/GDP/CDP/UDP => dATP/dGTP/dCTP/dUTP (M00053)
  PRPP biosynthesis, ribose-5P => PRPP (M00005)
  Guanine ribonucleotide degradation, GMP => Urate (M00959)
  Adenine ribonucleotide degradation, AMP => Urate (M00958)
